A KEGG organism pathway
Organism: Centruroides sculpturatus (bark scorpion) (Eukaryotes > Animals > other Arthropods > Chelicerates)
Projected from a reference pathway through KEGG orthologs, so not all of it need apply to this organism.

[Genes]
- Iswi (111614976): SWI/SNF-related matrix-associated actin-dependent regulator of chromatin subfamily [K11654; EC 5.6.2.-]
- 111628835: bromodomain adjacent to zinc finger domain protein 1A-like [K11655]
- 111635059: chromatin accessibility complex protein 1-like [K11656]
- 111614083: DNA polymerase epsilon subunit 3-like [K02326; EC 2.7.7.7]
- 111618643: DNA polymerase epsilon subunit 3-like [K02326; EC 2.7.7.7]
- 111636999: remodeling and spacing factor 1-like [K11657]
- 111612787: histone-binding protein RBBP7 [K10752]
- Caf1-55 (111621995): histone-binding protein RBBP4 [K10752]
- 111632863: histone-binding protein RBBP4-like [K10752]
- 111630716: chromatin complexes subunit BAP18-like [K23406]
- 111641163: uncharacterized protein LOC111641163 [K23406]
- Nurf-38 (111629418): inorganic pyrophosphatase-like [K11726; EC 3.6.1.1]
- Mi-2 (111626596): chromodomain-helicase-DNA-binding protein Mi-2 homolog [K11643; EC 5.6.2.-]
- HDAC1 (111633693): histone deacetylase 1-like [K06067; EC 3.5.1.98]
- MBD-like (111614945): methyl-CpG-binding domain protein 2-like isoform X1 [K11590]
- MTA1-like (111630915): metastasis-associated protein MTA3-like [K11660]
- 111635793: transcriptional repressor p66-beta-like [K23194]
- 111638178: transcriptional repressor p66-alpha-like [K23194]
- 111638181: transcriptional repressor p66-beta-like [K23194]
- 111622258: cyclin-dependent kinase 2-associated protein 1-like [K26454]
- brm (111636285): probable global transcription activator SNF2L2 [K11647; EC 5.6.2.-]
- Snr1 (111638418): SWI/SNF-related matrix-associated actin-dependent regulator of chromatin subfamily [K11648]
- mor (111626939): SWI/SNF complex subunit SMARCC2-like [K11649]
- Bap60 (111629025): SWI/SNF-related matrix-associated actin-dependent regulator of chromatin subfamily [K11650]
- member: 1-like isoform X1 [K11650]
- Bap111 (111626476): SWI/SNF-related matrix-associated actin-dependent regulator of chromatin subfamily E member 1-like [K11651]
- 111618030: actin, clone 403 [K05692]
- 111631404: actin, cytoplasmic 3-like [K05692]
- 111634316: actin, cytoplasmic 1-like [K05692]
- 111640591: actin-4-like [K05692]
- 111642245: actin, cytoplasmic A3a-like [K05692]
- 111636227: uncharacterized protein LOC111636227 [K11652]
- BCL7-like (111637755): B-cell CLL/lymphoma 7 protein family member A-like isoform X1 [K25605]
- 111626671: AT-rich interactive domain-containing protein 1B-like isoform X1 [K11653]
- 111632630: trithorax group protein osa-like [K11653]
- 111625251: zinc finger protein ubi-d4-like isoform X1 [K13196]
- 111640972: zinc finger protein ubi-d4 A-like isoform X1 [K13196]
- Bap170 (111623897): AT-rich interactive domain-containing protein 2-like [K11765]
- 111619293: protein polybromo-1-like [K11757]
- 111625217: bromodomain-containing protein 7-like isoform X1 [K11723]
- 111613991: PHD finger protein 10-like [K22197]
- 111613992: PHD finger protein 10-like [K22197]
- Ino80 (111615195): DNA helicase INO80-like [K11665; EC 5.6.2.-]
- 111632221: INO80 complex subunit B-like isoform X1 [K11666]
- 111630240: INO80 complex subunit C-like [K11667]
- 111615884: INO80 complex subunit D-like [K11668]
- 111641572: uncharacterized protein LOC111641572 isoform X1 [K11669]
- 111624673: nuclear factor related to kappa-B-binding protein-like [K11671]
- Rcd5 (111626566): microspherule protein 1-like [K11674]
- 111618506: ubiquitin carboxyl-terminal hydrolase isozyme L5-like [K05610; EC 3.4.19.12]
- 111637339: ubiquitin carboxyl-terminal hydrolase isozyme L5-like [K05610; EC 3.4.19.12]
- pont (111625311): ruvB-like 1 [K04499; EC 5.6.2.4]
- rept (111640283): ruvB-like 2 [K11338; EC 5.6.2.3]
- 111625633: actin-related protein 5-like [K11672]
- 111640792: actin-related protein 8-like [K11673]
- 111633821: transcriptional repressor protein YY1-like [K09201]
- 111625738: HMG box-containing protein C28F2.11-like isoform X1 [K11680]
- 111640581: helicase domino-like [K11661; EC 5.6.2.-]
- DMAP1 (111619426): DNA methyltransferase 1-associated protein 1-like isoform X1 [K11324]
- Gas41 (111614259): YEATS domain-containing protein 4-like [K11341]
- YL-1 (111625474): vacuolar protein sorting-associated protein 72 homolog [K11664]
- 111615542: core histone macro-H2A.1-like [K11251]
- 111619568: core histone macro-H2A.1-like [K11251]
- 111627891: uncharacterized protein LOC111627891 [K11251]
- 111627892: histone H2A.V-like [K11251]
- 111634123: histone H2A-like [K11251]
- 111634929: histone H2A-like [K11251]
- 111640002: histone H2A.V [K11251]
- 111640778: histone H2A-like [K11251]
- 111642576: histone H2A [K11251]
- 111642578: histone H2A-like [K11251]
- Arp6 (111618757): actin-related protein 6-like isoform X1 [K11662]
- 111636979: zinc finger HIT domain-containing protein 1-like [K11663]
- Nipped-A (111631936): transformation/transcription domain-associated protein-like [K08874]
- 111631533: mortality factor 4-like protein 1 isoform X1 [K11339]
- MrgBP (111613700): MRG/MORF4L-binding protein-like [K11343]
- Brd8 (111613478): bromodomain-containing protein 8-like [K11321]
- Ing3 (111621081): inhibitor of growth protein 3-like isoform X1 [K11319]
- E(Pc) (111632208): enhancer of polycomb homolog 1-like [K11322]
- 111635668: chromatin modification-related protein MEAF6-like isoform X1 [K11344]
- 111638778: chromatin modification-related protein MEAF6-like isoform X1 [K11344]
- 111616783: LOW QUALITY PROTEIN: histone acetyltransferase KAT5-like [K11304; EC 2.3.1.48]
- 111634011: histone acetyltransferase KAT5-like isoform X1 [K11304; EC 2.3.1.48]
- 111634028: histone acetyltransferase KAT5-like [K11304; EC 2.3.1.48]

Name of this pathway: ATP-dependent chromatin remodeling - Centruroides sculpturatus (bark scorpion)
KEGG pathway cscu03082
Class: Genetic Information Processing > Chromosome
